Coenzymes and prosthetic groups in Alteribacillus bidgolensis P4B CCM 7963 CECT 7998 DSM 25260 IBRC M 10614 KCTC 13821
Subsystem of EMBL GEMs Alteribacillus bidgolensis P4B CCM 7963 CECT 7998 DSM 25260 IBRC M 10614 KCTC 13821, a genome-scale metabolic model of Alteribacillus bidgolensis P4B CCM 7963 CECT 7998 DSM 25260 IBRC M 10614 KCTC 13821. It holds 5 reactions and 6 genes.
The model file names no subsystems; reactions are grouped by the subsystem or pathway that their identifiers have in BiGG, VMH, KEGG or MetaCyc, so a group may be only a fragment of its pathway.

1. 4 amino 5 hydroxymethyl 2 methylpyrimidine synthetase (AHMMPS_1)
   5-amino-1-(5-phospho-D-ribosyl)imidazole + H2O → 4-Amino-5-hydroxymethyl-2-methylpyrimidine + Glycolaldehyde + 0.5 O2 + Phosphate  (cytosol)
   Genes: WP_091587874.1

2. Biotin synthase (BTS_1), EC 2.8.1.6
   Dethiobiotin + 2 Sulfur → Biotin + H+ + Hydrogen sulfide  (cytosol)
   Genes: WP_091582763.1

3. Uroporphyrinogen methyltransferase (UPP3MT_2), EC 2.1.1.107
   2 S-Adenosyl-L-methionine + Uroporphyrinogen III → 2 S-Adenosyl-L-homocysteine + 2 H+ + Dihydrosirohydrochlorin  (cytosol)
   Genes: WP_091580055.1 or WP_091586112.1

4. Sirohydrochlorin dehydrogenase  NAD (SHCHD2_1), EC 1.3.1.76
   NAD+ + Dihydrosirohydrochlorin → H+ + NADH + Sirohydrochlorin  (cytosol)
   Genes: WP_091586115.1

5. Sirohydrochlorin ferrochetalase (SHCHF_2), EC 4.99.1.4
   Fe2+ + Sirohydrochlorin → 2 H+ + Siroheme  (cytosol)
   Genes: WP_091586113.1

Genes: WP_091587874.1, WP_091582763.1, WP_091586115.1, WP_091586113.1, WP_091580055.1, WP_091586112.1